Thiamine diphosphate biosynthesis in Aquifex aeolicus VF5

Class: Cofactor biosynthesis. Proteins placed by automatic annotation (unreviewed entries).

Other members. Genes: aq_707 (O66924)
